Protein lipoylation via exogenous pathway in Pseudolactococcus piscium

Class: Protein modification. Proteins placed by automatic annotation (unreviewed entries).

Sub-pathway: protein N(6)-(lipoyl)lysine from lipoate
Step 1 of 2: lipoate--protein ligase (EC 6.3.1.20). Genes: RU86_GL000842 (A0A2A5RVP5)
  L-lysyl-[lipoyl-carrier protein] + (R)-lipoate + ATP = N(6)-[(R)-lipoyl]-L-lysyl-[lipoyl-carrier protein] + AMP + diphosphate + H(+) [RHEA:49288]
